Subunit: KBTBD4
Organism: Homo sapiens

Predicted complexes listed under this subunit:
- MPG, KBTBD4 [hu.MAP]
- CCZ1B, CACUL1, KBTBD4 [hu.MAP3]
- CACUL1, KBTBD4 [hu.MAP2, hu.MAP3]